Pathway: Flagellar assembly - Ensifer canadensis
KEGG pathway ecaa02040
Organism: Ensifer canadensis (Prokaryotes > Bacteria > Alphaproteobacteria > Ensifer)
Projected from a reference pathway through KEGG orthologs, so not all of it need apply to this organism.
Class: Cellular Processes > Cell motility

Genes
* fliE (J3R84_01465): flagellar hook-basal body complex protein FliE [K02408]
* fliF (J3R84_01390): flagellar M-ring protein FliF [K02409]
* fliG (J3R84_01415): flagellar motor switch protein FliG [K02410]
* fliI (J3R84_01445): flagellar protein export ATPase FliI [K02412; EC 7.4.2.8]
* J3R84_01495: flagellar basal body-associated FliL family protein [K02415]
* J3R84_01425: FliM/FliN family flagellar motor switch protein [K02416]
* fliN (J3R84_01420): flagellar motor switch protein FliN [K02417]
* J3R84_24720: FliM/FliN family flagellar motor switch protein [K02417]
* fliP (J3R84_01500): flagellar type III secretion system pore protein FliP [K02419]
* fliQ (J3R84_01590): flagellar biosynthetic protein FliQ [K02420]
* fliR (J3R84_01600): flagellar type III secretion system protein FliR [K02421]
* flhA (J3R84_01595): flagellar biosynthesis protein FlhA [K02400]
* flhB (J3R84_01410): flagellar biosynthesis protein FlhB [K02401]
* flgA (J3R84_01475): flagellar basal body P-ring formation protein FlgA [K02386]
* flgB (J3R84_01455): flagellar basal body rod protein FlgB [K02387]
* flgC (J3R84_01460): flagellar basal body rod protein FlgC [K02388]
* flgD (J3R84_01585): flagellar hook assembly protein FlgD [K02389]
* J3R84_01560: flagellar hook protein FlgE [K02390]
* flgF (J3R84_01440): flagellar basal-body rod protein FlgF [K02391]
* flgG (J3R84_01470): flagellar basal-body rod protein FlgG [K02392]
* J3R84_01490: flagellar basal body L-ring protein FlgH [K02393]
* J3R84_01480: flagellar basal body P-ring protein FlgI [K02394]
* J3R84_01610: rod-binding protein [K02395]
* flgK (J3R84_01565): flagellar hook-associated protein FlgK [K02396]
* J3R84_01570: flagellar hook-associated family protein [K02397]
* J3R84_01515: flagellin [K02406]
* J3R84_01520: flagellin [K02406]
* J3R84_01525: flagellin [K02406]
* motA (J3R84_01430): flagellar motor stator protein MotA [K02556]
* J3R84_01535: MotB family protein [K02557]
* J3R84_01540: chemotaxis protein [K10564]
* J3R84_01545: flagellar hook-length control protein FliK [K10565]
* J3R84_17345: amino acid ABC transporter substrate-binding protein [K02424]
* rpoD (J3R84_11930): RNA polymerase sigma factor RpoD [K03086]
* rpoN (J3R84_00110): RNA polymerase factor sigma-54 [K03092]
